Pathway: Starch and sucrose metabolism - Spiroplasma eriocheiris
KEGG pathway seri00500
Organism: Spiroplasma eriocheiris (Prokaryotes > Bacteria > Mycoplasmatota > Spiroplasma)
Derived from the reference map by orthology, which does not show that the pathway is active here.
Class: Metabolism > Carbohydrate metabolism

Reactions:
* D-Glucose 1-phosphate <=> D-Glucose 6-phosphate (R08639, EC 5.4.2.2). Catalysed by phosphoglucomutase: manB (SERIO_v1c10250).
* D-Glucose => D-Glucose 6-phosphate. ATP + D-Glucose <=> ADP + D-Glucose 6-phosphate (R00299, EC 2.7.1.2). Catalysed by glucokinase: glk (SERIO_v1c01090).
* D-Glucose 6-phosphate <=> D-Fructose 6-phosphate (R00771, EC 5.3.1.9). Catalysed by glucose-6-phosphate isomerase: pgi (SERIO_v1c02660).
* alpha,alpha-Trehalose => alpha,alpha'-Trehalose 6-phosphate. alpha,alpha-Trehalose + Protein N(pi)-phospho-L-histidine <=> alpha,alpha'-Trehalose 6-phosphate + Protein histidine (R02780, EC 2.7.1.201). Catalysed by sugar PTS system EIIA component: crr (SERIO_v1c11170).
* Cellobiose => 6-Phospho-beta-D-glucosyl-(1,4)-D-glucose. Protein N(pi)-phospho-L-histidine + Cellobiose <=> Protein histidine + 6-Phospho-beta-D-glucosyl-(1,4)-D-glucose (R11172, EC 2.7.1.205). Catalysed by cellobiose PTS system EIIA component: celC (SERIO_v1c01100), celC (SERIO_v1c00190); cellobiose PTS system EIIB component: SERIO_v1c10870, celA (SERIO_v1c01020), celA (SERIO_v1c00210); cellobiose PTS system EIIC component: celB (SERIO_v1c00200).
* 6-Phospho-beta-D-glucosyl-(1,4)-D-glucose => D-Glucose 6-phosphate + D-Glucose. 6-Phospho-beta-D-glucosyl-(1,4)-D-glucose + H2O <=> D-Glucose + D-Glucose 6-phosphate (R00839, EC 3.2.1.86). Catalysed by 6-phospho-beta-glucosidase: bgl (SERIO_v1c00990), bglA (SERIO_v1c01060).
* Maltose => Maltose 6'-phosphate. Protein N(pi)-phospho-L-histidine + Maltose <=> Protein histidine + Maltose 6'-phosphate (R04111, EC 2.7.1.208). Catalysed by sugar PTS system EIIA component: crr; maltose/glucose PTS system EIICB component: malX (SERIO_v1c08940).
